A KEGG organism pathway
Organism: Oceanithermus profundus (Prokaryotes > Bacteria > Deinococcota > Oceanithermus)
Derived from the reference map by orthology, which does not show that the pathway is active here.

[Genes]
* Ocepr_1567: 5-formyltetrahydrofolate cyclo-ligase [K01934; EC 6.3.3.2]
* Ocepr_1502: serine hydroxymethyltransferase [K00600; EC 2.1.2.1]
* Ocepr_1445: methionine synthase (B12-dependent) [K00548; EC 2.1.1.13]

The pathway described above: Folate transport and metabolism - Oceanithermus profundus
KEGG pathway opr04981
Class: Organismal Systems > Digestive system
